Lactobacillus sp. N54.MGS-719 (Tjmoutinho/Lactobacillus): Pentose phosphate pathway
Organism: Lactobacillus sp.
14 reactions and 13 genes.
The model file names no subsystems; reactions are grouped by the subsystem or pathway that their identifiers have in BiGG, VMH, KEGG or MetaCyc, so a group may be only a fragment of its pathway.

- ATP + D-Ribose ⇌ ADP + H+ + ribose-5-phosphate in the cytosol. ATP:D-ribose 5-phosphotransferase (EC 2.7.1.15), encoded by 1637512_._3_._peg_._1497.
- ATP + ribose-5-phosphate ⇌ AMP + H+ + PRPP in the cytosol. ATP:D-ribose-5-phosphate diphosphotransferase (EC 2.7.6.1), encoded by 1637512_._3_._peg_._1832 or 1637512_._3_._peg_._1884.
- Ribose 1-phosphate ⇌ ribose-5-phosphate in the cytosol. D-Ribose 1,5-phosphomutase (EC 5.4.2.2, 5.4.2.7), encoded by 1637512_._3_._peg_._1359.
- ATP + 2-keto-3-deoxygluconate ⇌ ADP + H+ + 2-Keto-3-deoxy-6-phosphogluconate in the cytosol. ATP:2-dehydro-3-deoxy-D-gluconate 6-phosphotransferase (EC 2.7.1.178, 2.7.1.45), encoded by 1637512_._3_._peg_._1475.
- ATP + Glycerate ⇌ ADP + H+ + 2-Phospho-D-glycerate in the cytosol. ATP:(R)-glycerate 2-phosphotransferase (EC 2.7.1.-, 2.7.1.165, 2.7.1.31), encoded by 1637512_._3_._peg_._329.
- ADP + H+ + deoxyribose-5-phosphate ⇌ ATP + Thyminose in the cytosol. Deoxyribokinase (EC 2.7.1.15), encoded by 1637512_._3_._peg_._1497.
- ATP + GLCN ⇌ ADP + H+ + 6-Phospho-D-gluconate in the cytosol. ATP:D-Gluconate 6-phosphotransferase (EC 2.7.1.12), encoded by 1637512_._3_._peg_._1173 or 1637512_._3_._peg_._1173.
- NADP + 6-Phospho-D-gluconate → NADPH + CO2 + D-Ribulose5-phosphate in the cytosol. 6-Phospho-D-gluconate:NADP+ 2-oxidoreductase (decarboxylating) (EC 1.1.1.351, 1.1.1.44), encoded by 1637512_._3_._peg_._1745.
- D-Ribulose5-phosphate ⇌ D-Xylulose5-phosphate in the cytosol. D-Ribulose-5-phosphate 3-epimerase (EC 5.1.3.1), encoded by 1637512_._3_._peg_._980.
- Phosphate + D-Xylulose5-phosphate → H2O + Glyceraldehyde3-phosphate + Acetylphosphate in the cytosol. D-Xylulose 5-phosphate D-glyceraldehyde-3-phosphate-lyase (adding phosphate; acetyl-phosphate-forming) (EC 4.1.2.22, 4.1.2.9), encoded by 1637512_._3_._peg_._1391.
- Glyceraldehyde3-phosphate + Sedoheptulose7-phosphate → ribose-5-phosphate + D-Xylulose5-phosphate in the cytosol. Sedoheptulose-7-phosphate:D-glyceraldehyde-3-phosphate glycolaldehyde transferase (EC 2.2.1.1), no gene assigned.
- D-Ribulose5-phosphate → ribose-5-phosphate in the cytosol. D-ribose-5-phosphate aldose-ketose-isomerase (EC 5.3.1.6), no gene assigned.
- NADP + beta-D-Glucose 6-phosphate ⇌ NADPH + H+ + 6-phospho-D-glucono-1-5-lactone in the cytosol. beta-D-Glucose-6-phosphate:NADP+ 1-oxoreductase (EC 1.1.1.49), encoded by 1637512_._3_._peg_._861.
- H2O + 6-phospho-D-glucono-1-5-lactone → H+ + 6-Phospho-D-gluconate in the cytosol. 6-Phospho-D-glucono-1,5-lactone lactonohydrolase (EC 3.1.1.31), encoded by 1637512_._3_._peg_._1439 or 1637512_._3_._peg_._1701.

Genes: 1637512_._3_._peg_._1497, 1637512_._3_._peg_._1475, 1637512_._3_._peg_._980, 1637512_._3_._peg_._329, 1637512_._3_._peg_._1439, 1637512_._3_._peg_._1701, 1637512_._3_._peg_._1832, 1637512_._3_._peg_._1884, 1637512_._3_._peg_._1745, 1637512_._3_._peg_._1391, 1637512_._3_._peg_._1173, 1637512_._3_._peg_._861, 1637512_._3_._peg_._1359